Assembly of pre-replication complex

Organism: Cannabis sativa subsp. indica
Source: Plant Reactome R-CSK-9640882

Inferred computationally, by protein orthology, from the curated rice pathway; names of forms and residue numbers follow that pathway's proteins.

Parent pathway: G1/S transition

Steps (the source gives no order; links and order are inferred where one step's product is used by another):

Reaction 1: Binding of ORC at replication origin
Reaction: ATP + ORC1-6 + origin of replication → Origin of replication:ORC1-6
Takes place in: nucleoplasm
Where:
  ORC1-6 = complex of PK23578.1, PK23499.1, PK15311.1, PK27029.1, PK09594.1, PK24152.1
  Origin of replication:ORC1-6 = complex of ORC1-6, origin of replication
Next: step 2

Reaction 2: Recruitment of Cdc6 and CDT1
Reaction: PK12396.1 + PK09118.1 + Origin of replication:ORC1-6 → ORC:origin:CDT1:Cdc6
Takes place in: nucleoplasm
Where:
  ORC:origin:CDT1:Cdc6 = complex of PK12396.1, PK09118.1, Origin of replication:ORC1-6
Next: step 3

Reaction 3: Loading of MCM2-7
Reaction: MCM2-7 + ATP + ORC:origin:CDT1:Cdc6 → ADP + Pre-RC + PK12396.1
Takes place in: nucleoplasm
Where:
  MCM2-7 = complex of 4 PK15521.1, PK07086.1, PK07609.1
  Pre-RC = complex of 2 MCM2-7, ORC1-6, PK09118.1
Next: step 2
Leads on, in another pathway, to: Displacement of CDC6 from pre-replication complex (in Activation of pre-replication complex); MCM2-7 mediated fork unwinding (in DNA replication Initiation)

Genes (11): PK07086.1, PK07609.1, PK09118.1, PK09594.1, PK12396.1, PK15311.1, PK15521.1, PK23499.1, PK23578.1, PK24152.1, PK27029.1